MapMan bin: Protein biosynthesis > organelle machinery > plastidial ribosome > large ribosomal subunit proteome > component psRPL15
Species: Saccharum spontaneum
Database: MapMan bin assignment (PLAZA 5.0)
Identifier: 17.7.2.1.13
Parent bin: Protein biosynthesis > organelle machinery > plastidial ribosome > large ribosomal subunit proteome

Genes assigned to this bin (5):
- Sspon.01G0006290-2B
- Sspon.01G0006290-1A
- Sspon.01G0006290-1P
- Sspon.01G0006290-3C
- Sspon.01G0006290-4D
